Nitrotoluene degradation - Veillonella dispar
KEGG pathway vdn00633
Organism: Veillonella dispar (Prokaryotes > Bacteria > other Bacillota > Veillonella)
Derived from the reference map by orthology, which does not show that the pathway is active here.
Class: Metabolism > Xenobiotics biodegradation and metabolism

Reactions:
* 2,4-Diamino-6-nitrotoluene <=> 2,4-Diamino-6-hydroxylaminotoluene (R08034, EC 1.12.99.6, 1.2.7.4). Catalysed by anaerobic carbon-monoxide dehydrogenase catalytic subunit: cooS1 (NCTC11831_00196); hydrogenase large subunit: hoxG (NCTC11831_00694); hydrogenase small subunit: hoxK (NCTC11831_00693).
